Peptidoglycan biosynthesis in Flavobacterium branchiophilum FL-15

Class: Cell wall biogenesis. Proteins placed by automatic annotation (unreviewed entries).

Member: D-alanine--D-alanine ligase (EC 6.3.2.4). Genes: ddl (FBFL15_1729, G2Z1L8)
  2 D-alanine + ATP = D-alanyl-D-alanine + ADP + phosphate + H(+) [RHEA:11224]
Member: UDP-N-acetylmuramate dehydrogenase (EC 1.3.1.98). Genes: murB (FBFL15_1311, G2Z0J5)
  UDP-N-acetyl-alpha-D-muramate + NADP(+) = UDP-N-acetyl-3-O-(1-carboxyvinyl)-alpha-D-glucosamine + NADPH + H(+) [RHEA:12248]
Member: glutamate racemase (EC 5.1.1.3). Genes: murI (FBFL15_2223, G2Z2R4)
  L-glutamate = D-glutamate [RHEA:12813]
Member: UDP-N-acetylmuramoyl-L-alanine--D-glutamate ligase (EC 6.3.2.9). Genes: murD (FBFL15_0710, G2Z738)
  UDP-N-acetyl-alpha-D-muramoyl-L-alanine + D-glutamate + ATP = UDP-N-acetyl-alpha-D-muramoyl-L-alanyl-D-glutamate + ADP + phosphate + H(+) [RHEA:16429]
Member: UDP-N-acetylglucosamine 1-carboxyvinyltransferase (EC 2.5.1.7). Genes: murA (FBFL15_2537, G2Z3S2)
  phosphoenolpyruvate + UDP-N-acetyl-alpha-D-glucosamine = UDP-N-acetyl-3-O-(1-carboxyvinyl)-alpha-D-glucosamine + phosphate [RHEA:18681]
Member: UDP-N-acetylmuramate--L-alanine ligase (EC 6.3.2.8). Genes: murC (FBFL15_0713, G2Z651)
  UDP-N-acetyl-alpha-D-muramate + L-alanine + ATP = UDP-N-acetyl-alpha-D-muramoyl-L-alanine + ADP + phosphate + H(+) [RHEA:23372]
Member: UDP-N-acetylmuramoyl-L-alanyl-D-glutamate--2,6-diaminopimelate ligase (EC 6.3.2.13). Genes: murE (FBFL15_0708, G2Z647)
  UDP-N-acetyl-alpha-D-muramoyl-L-alanyl-D-glutamate + meso-2,6-diaminopimelate + ATP = UDP-N-acetyl-alpha-D-muramoyl-L-alanyl-gamma-D-glutamyl-meso-2,6-diaminopimelate + ADP + phosphate + H(+) [RHEA:23676]
Member: peptidoglycan glycosyltransferase (EC 2.4.99.28). Genes: mtgA (FBFL15_2926, G2Z5S0)
  [GlcNAc-(1->4)-Mur2Ac(oyl-L-Ala-gamma-D-Glu-L-Lys-D-Ala-D-Ala)](n)-di-trans,octa-cis-undecaprenyl diphosphate + beta-D-GlcNAc-(1->4)-Mur2Ac(oyl-L-Ala-gamma-D-Glu-L-Lys-D-Ala-D-Ala)-di-trans,octa-cis-undecaprenyl diphosphate = [GlcNAc-(1->4)-Mur2Ac(oyl-L-Ala-gamma-D-Glu-L-Lys-D-Ala-D-Ala)](n+1)-di-trans,octa-cis-undecaprenyl diphosphate + di-trans,octa-cis-undecaprenyl diphosphate + H(+) [RHEA:23708]
Member: UDP-N-acetylmuramoyl-tripeptide--D-alanyl-D-alanine ligase (EC 6.3.2.10). Genes: murF (FBFL15_1128, G2YZW4)
  D-alanyl-D-alanine + UDP-N-acetyl-alpha-D-muramoyl-L-alanyl-gamma-D-glutamyl-meso-2,6-diaminopimelate + ATP = UDP-N-acetyl-alpha-D-muramoyl-L-alanyl-gamma-D-glutamyl-meso-2,6-diaminopimeloyl-D-alanyl-D-alanine + ADP + phosphate + H(+) [RHEA:28374]
Member: phospho-N-acetylmuramoyl-pentapeptide-transferase (EC 2.7.8.13). Genes: mraY (FBFL15_0709, G2Z648)
  UDP-N-acetyl-alpha-D-muramoyl-L-alanyl-gamma-D-glutamyl-meso-2,6-diaminopimeloyl-D-alanyl-D-alanine + di-trans,octa-cis-undecaprenyl phosphate = di-trans,octa-cis-undecaprenyl diphospho-N-acetyl-alpha-D-muramoyl-L-alanyl-D-glutamyl-meso-2,6-diaminopimeloyl-D-alanyl-D-alanine + UMP [RHEA:28386]
Member: undecaprenyldiphospho-muramoylpentapeptide beta-N-acetylglucosaminyltransferase (EC 2.4.1.227). Genes: murG (FBFL15_0712, G2Z650)
  di-trans,octa-cis-undecaprenyl diphospho-N-acetyl-alpha-D-muramoyl-L-alanyl-D-glutamyl-meso-2,6-diaminopimeloyl-D-alanyl-D-alanine + UDP-N-acetyl-alpha-D-glucosamine = di-trans,octa-cis-undecaprenyl diphospho-[N-acetyl-alpha-D-glucosaminyl-(1->4)]-N-acetyl-alpha-D-muramoyl-L-alanyl-D-glutamyl-meso-2,6-diaminopimeloyl-D-alanyl-D-alanine + UDP + H(+) [RHEA:31227]
Other members. Genes: FBFL15_2490 (G2Z3N9), FBFL15_2685 (G2Z4W3)
